# DNA damage response > mismatch repair (MMR)

Organism: Micromonas commoda
Source: MapMan bin assignment (PLAZA 5.0)

DNA damage response > mismatch repair (MMR) > MSH2-x mismatch repair heterodimer components (3):
MCO01G314 MCO04G338 MCO07G196

DNA damage response > mismatch repair (MMR) > MLH1-PMS1 heterodimer (2):
MCO14G224, MCO16G484

Identifier: 14.7
Parent bin: DNA damage response
Child terms with annotated genes: DNA damage response > mismatch repair (MMR) > MSH2-x mismatch repair heterodimer components (3); DNA damage response > mismatch repair (MMR) > MLH1-PMS1 heterodimer (2)
